IMP biosynthesis via salvage pathway in Secundilactobacillus silagincola

Class: Purine metabolism. Proteins placed by automatic annotation (unreviewed entries).

Sub-pathway: IMP from hypoxanthine
Step 1 of 1: hypoxanthine phosphoribosyltransferase (EC 2.4.2.8). Genes: hpt (IWT5_02016, A0A1Z5J550)
  IMP + diphosphate = hypoxanthine + 5-phospho-alpha-D-ribose 1-diphosphate [RHEA:17973]
  GMP + diphosphate = guanine + 5-phospho-alpha-D-ribose 1-diphosphate [RHEA:25424]
